Pathway: Citrate cycle (TCA cycle) - Xanthomonas translucens pv. undulosa
KEGG pathway xtn00020
Organism: Xanthomonas translucens pv. undulosa (Prokaryotes > Bacteria > other Gammaproteobacteria > Xanthomonas)
The steps and any description are KEGG's general ones. This genome's genes are matched to them by orthology.
Class: Metabolism > Carbohydrate metabolism

Citrate cycle (TCA cycle, Krebs cycle) (module M00009, complete in this genome)
(1) Acetyl-CoA + Oxaloacetate <=> Citrate. Citrate + CoA <=> Acetyl-CoA + H2O + Oxaloacetate (R00351, EC 2.3.3.1, 2.3.3.5). Catalysed by citrate synthase: gltA (FD63_03295), FD63_04590; 2-methylcitrate synthase: FD63_04600.
(2) Citrate <=> Isocitrate. Citrate <=> cis-Aconitate + H2O (R01325, EC 4.2.1.3). Catalysed by aconitate hydratase 2 / 2-methylisocitrate dehydratase: FD63_10680; aconitate hydratase A / 2-methylisocitrate dehydratase: acnA (FD63_10695). Then: Isocitrate <=> cis-Aconitate + H2O (R01900, EC 4.2.1.3). Catalysed by aconitate hydratase 2 / 2-methylisocitrate dehydratase: FD63_10680; aconitate hydratase A / 2-methylisocitrate dehydratase: acnA. Alternatively: Citrate <=> Isocitrate (R01324, EC 4.2.1.3). Catalysed by aconitate hydratase 2 / 2-methylisocitrate dehydratase: FD63_10680; aconitate hydratase A / 2-methylisocitrate dehydratase: acnA.
(3) Isocitrate => 2-Oxoglutarate. Isocitrate + NADP+ <=> Oxalosuccinate + NADPH + H+ (R01899, EC 1.1.1.42). Catalysed by isocitrate dehydrogenase: FD63_02305. Then: Oxalosuccinate <=> 2-Oxoglutarate + CO2 (R00268, EC 1.1.1.42). Catalysed by isocitrate dehydrogenase: FD63_02305. Alternatively: Isocitrate + NADP+ <=> 2-Oxoglutarate + CO2 + NADPH + H+ (R00267, EC 1.1.1.42). Catalysed by isocitrate dehydrogenase: FD63_02305. Alternatively: Isocitrate + NAD+ <=> 2-Oxoglutarate + CO2 + NADH + H+ (R00709, EC 1.1.1.41). Catalysed by isocitrate dehydrogenase (NAD+): FD63_04220.
(4) 2-Oxoglutarate + Enzyme N6-(lipoyl)lysine => [Dihydrolipoyllysine-residue succinyltransferase] S-succinyldihydrolipoyllysine. 2-Oxoglutarate + Thiamin diphosphate <=> 3-Carboxy-1-hydroxypropyl-ThPP + CO2 (R00621, EC 1.2.4.2). Catalysed by 2-oxoglutarate dehydrogenase E1 component: sucA (FD63_08600). Then: 3-Carboxy-1-hydroxypropyl-ThPP + Enzyme N6-(lipoyl)lysine <=> [Dihydrolipoyllysine-residue succinyltransferase] S-succinyldihydrolipoyllysine + Thiamin diphosphate (R03316, EC 1.2.4.2). Catalysed by 2-oxoglutarate dehydrogenase E1 component: sucA. Alternatively: 2-Oxoglutarate + Enzyme N6-(lipoyl)lysine <=> [Dihydrolipoyllysine-residue succinyltransferase] S-succinyldihydrolipoyllysine + CO2 (R01700, EC 1.2.4.2). Catalysed by 2-oxoglutarate dehydrogenase E1 component: sucA.
(5) [Dihydrolipoyllysine-residue succinyltransferase] S-succinyldihydrolipoyllysine <=> Succinyl-CoA + Enzyme N6-(dihydrolipoyl)lysine. Succinyl-CoA + Enzyme N6-(dihydrolipoyl)lysine <=> CoA + [Dihydrolipoyllysine-residue succinyltransferase] S-succinyldihydrolipoyllysine (R02570, EC 2.3.1.61). Catalysed by 2-oxoglutarate dehydrogenase E2 component (dihydrolipoamide succinyltransferase): FD63_08595.
(6) Enzyme N6-(dihydrolipoyl)lysine <=> Enzyme N6-(lipoyl)lysine. Enzyme N6-(dihydrolipoyl)lysine + NAD+ <=> Enzyme N6-(lipoyl)lysine + NADH + H+ (R07618, EC 1.8.1.4). Catalysed by dihydrolipoyl dehydrogenase: FD63_08590, FD63_16940.
(7) Succinyl-CoA <=> Succinate. ATP + Succinate + CoA <=> ADP + Orthophosphate + Succinyl-CoA (R00405, EC 6.2.1.5). Catalysed by succinyl-CoA synthetase alpha subunit: FD63_14520; succinyl-CoA synthetase beta subunit: sucC (FD63_14525). Alternatively: Succinyl-CoA + Acetate <=> Acetyl-CoA + Succinate (R10343, EC 2.8.3.18). Catalysed by succinyl-CoA:acetate CoA-transferase: FD63_17565.
(8) Succinate <=> Fumarate. Quinone + Succinate <=> Hydroquinone + Fumarate (R02164, EC 1.3.5.1). Catalysed by succinate dehydrogenase flavoprotein subunit: FD63_09080; succinate dehydrogenase iron-sulfur subunit: FD63_09085; succinate dehydrogenase cytochrome b subunit: FD63_09070; succinate dehydrogenase membrane anchor subunit: FD63_09075.
(9) Fumarate <=> (S)-Malate. (S)-Malate <=> Fumarate + H2O (R01082, EC 4.2.1.2). Catalysed by fumarate hydratase, class I: FD63_08350; fumarate hydratase, class II: aspA (FD63_08635).
(10) (S)-Malate <=> Oxaloacetate. (S)-Malate + NAD+ <=> Oxaloacetate + NADH + H+ (R00342, EC 1.1.1.37). Catalysed by malate dehydrogenase: FD63_03970.

Pyruvate oxidation, pyruvate => acetyl-CoA (module M00307, complete in this genome)
(1) Pyruvate + Thiamin diphosphate => 2-(alpha-Hydroxyethyl)thiamine diphosphate. Pyruvate + Thiamin diphosphate <=> 2-(alpha-Hydroxyethyl)thiamine diphosphate + CO2 (R00014, EC 1.2.4.1). Catalysed by pyruvate dehydrogenase E1 component: aceE (FD63_17495).
(2) 2-(alpha-Hydroxyethyl)thiamine diphosphate + Enzyme N6-(lipoyl)lysine <=> [Dihydrolipoyllysine-residue acetyltransferase] S-acetyldihydrolipoyllysine + Thiamin diphosphate (R03270, EC 1.2.4.1). Catalysed by pyruvate dehydrogenase E1 component: aceE.
(3) [Dihydrolipoyllysine-residue acetyltransferase] S-acetyldihydrolipoyllysine <=> Acetyl-CoA + Enzyme N6-(dihydrolipoyl)lysine. Acetyl-CoA + Enzyme N6-(dihydrolipoyl)lysine <=> CoA + [Dihydrolipoyllysine-residue acetyltransferase] S-acetyldihydrolipoyllysine (R02569, EC 2.3.1.12). Catalysed by pyruvate dehydrogenase E2 component (dihydrolipoyllysine-residue acetyltransferase): FD63_16945.
Alternative to steps 1-3: Pyruvate => Acetyl-CoA. Pyruvate + CoA + NAD+ <=> Acetyl-CoA + CO2 + NADH + H+ (R00209, EC 1.2.1.104). Catalysed by pyruvate dehydrogenase E1 component: aceE; dihydrolipoyl dehydrogenase: FD63_08590, FD63_16940; pyruvate dehydrogenase E2 component (dihydrolipoyllysine-residue acetyltransferase): FD63_16945.
(4) Enzyme N6-(dihydrolipoyl)lysine <=> Enzyme N6-(lipoyl)lysine. Reaction R07618 (FD63_08590, FD63_16940), as in step 6 of module M00009.

Modules complete in this genome
Citrate cycle, first carbon oxidation, oxaloacetate => 2-oxoglutarate (M00010)
Citrate cycle, second carbon oxidation, 2-oxoglutarate => oxaloacetate (M00011)
Citrate cycle (TCA cycle, Krebs cycle) (M00009)
Pyruvate oxidation, pyruvate => acetyl-CoA (M00307)
Methylcitrate cycle (M00982)
